Pantoea.stewartii_2_model (LanCong07/maize): Transport, Inner Membrane
Organism: Pantoea stewartii
19 reactions and 3 genes.
The model file names no subsystems; reactions are grouped by the subsystem or pathway that their identifiers have in BiGG, VMH, KEGG or MetaCyc, so a group may be only a fragment of its pathway.

1. Arsenite efflux via ATP hydrolysis (periplasm) (ASO3t8pp), EC 3.6.3.16
   Arsenite [cytosol] + ATP [cytosol] + H2O [cytosol] => ADP [cytosol] + Arsenite [periplasm] + H+ [cytosol] + Phosphate [cytosol]
   Genes: bin2_fa_6

2. Chloramphenicol transport via diffusion  periplasm to cytosol (CMt2ppi)
   Chloramphenicol [periplasm] => Chloramphenicol [cytosol]

3. CO2 transporter via diffusion (periplasm) (CO2tpp)
   CO2 [periplasm] <=> CO2 [cytosol]
   Genes: none (spontaneous)

4. Cretinine transport via proton symport  reversible  periplasm (CRTNtpp)
   Creatinine [periplasm] + H+ [periplasm] => Creatinine [cytosol] + H+ [cytosol]

5. D-alanine transport in via proton symport (periplasm) (DALAt2pp)
   D-Alanine [periplasm] + H+ [periplasm] => D-Alanine [cytosol] + H+ [cytosol]

6. 1-deoxy-d-xyluose transport (DXYLUDtpp)
   1-deoxy-D-xylulose [periplasm] + H+ [periplasm] => 1-deoxy-D-xylulose [cytosol] + H+ [cytosol]

7. D-lactate transport via proton symport (periplasm) (D_LACt2pp)
   H+ [periplasm] + D-Lactate [periplasm] => H+ [cytosol] + D-Lactate [cytosol]
   Genes: bin2_fa_4

8. Glycolate transport via proton symport, reversible (periplasm) (GLYCLTt2rpp)
   Glycolate [periplasm] + H+ [periplasm] => Glycolate [cytosol] + H+ [cytosol]
   Genes: bin2_fa_4

9. H2O transport via diffusion (periplasm) (H2Otpp)
   H2O [periplasm] <=> H2O [cytosol]
   Genes: none (spontaneous)

10. Indole transport via proton symport, irreversible (periplasm) (INDOLEt2pp)
   H+ [periplasm] + Indole [periplasm] => H+ [cytosol] + Indole [cytosol]
   Genes: bin2_fa_21

11. L-lactate reversible transport via proton symport (periplasm) (L_LACt2rpp)
   H+ [periplasm] + L-Lactate [periplasm] => H+ [cytosol] + L-Lactate [cytosol]
   Genes: bin2_fa_4

12. Passive diffusion (M_XYLtpp)
   M-Xylene [periplasm] <=> M-Xylene [cytosol]

13. L-Prolinylglycine (Pro-Gly) transport via ABC system (periplasm) (PROGLYabcpp)
   ATP [cytosol] + H2O [cytosol] + L-Prolinylglycine [periplasm] => ADP [cytosol] + H+ [cytosol] + Phosphate [cytosol] + L-Prolinylglycine [cytosol]

14. Pyridoxal import (PYDXtpp)
   Pyridoxal [periplasm] => Pyridoxal [cytosol]

15. P methyltoluene passive diffusion (P_XYLtpp)
   P-methyltoluene [periplasm] => P-methyltoluene [cytosol]

16. Toluene transport in via proton symport (TOLt2pp)
   H+ [periplasm] + Toluene [periplasm] => H+ [cytosol] + Toluene [cytosol]

17. Tetracycline transport (TTRCYCt2pp)
   H+ [periplasm] + Tetracycline [periplasm] => H+ [cytosol] + Tetracycline [cytosol]

18. Glutathione export via ABC system (cytoplasm to periplasm) (GTHRDabc2pp)
   ATP [cytosol] + Reduced glutathione [cytosol] + H2O [cytosol] => ADP [cytosol] + Reduced glutathione [periplasm] + H+ [cytosol] + Phosphate [cytosol]

19. Reduced glutathione via ABC system (periplasm) (GTHRDabcpp)
   ATP [cytosol] + Reduced glutathione [periplasm] + H2O [cytosol] => ADP [cytosol] + Reduced glutathione [cytosol] + H+ [cytosol] + Phosphate [cytosol]
   Genes: bin2_fa_6